Organism: Candidatus Nucleicultrix amoebiphila FS5, genome GCF_002117145.1 (Alphaproteobacteria); 2 of 13 orthologous groups of one pathway present.

- CoaD, Phosphopantetheine adenylyltransferase (COG0669; EC 2.7.7.3): GQ61_RS02080 (WP_085783711.1, 169 aa)
- CoaE, Dephospho-CoA kinase (COG0237; EC 2.7.1.24): GQ61_RS05645 (WP_085784385.1, 207 aa)
Not found in this genome: PanB (COG0413), PanE (COG1893), PanD (COG0853), GadA (COG0076), PanC (COG0414), aPPS (COG1701), CoaA (COG1072), PanK (COG5146), PoK (COG1829), CoaBC (COG0452), CAB4 (COG1019)

Pathway or system: Pantothenate/CoA biosynthesis.
